EMBL GEMs Maribacter forsetii DSM 18668: Transport, Inner Membrane
Organism: Maribacter forsetii DSM 18668
100 reactions and 27 genes.
The model file names no subsystems; reactions are grouped by the subsystem or pathway that their identifiers have in BiGG, VMH, KEGG or MetaCyc, so a group may be only a fragment of its pathway.

1. 2-Acyl-sn-glycero-3-phosphoglycerol (n-C12:0) transporter via facilitated diffusion (periplasm)
   2-Acyl-sn-glycero-3-phosphoglycerol (n-C12:0) [periplasm] -> 2-Acyl-sn-glycero-3-phosphoglycerol (n-C12:0) [cytosol]

2. 2-Acyl-sn-glycero-3-phosphoglycerol (n-C14:0) transporter via facilitated diffusion (periplasm)
   2-Acyl-sn-glycero-3-phosphoglycerol (n-C14:0) [periplasm] -> 2-Acyl-sn-glycero-3-phosphoglycerol (n-C14:0) [cytosol]

3. 2-Acyl-sn-glycero-3-phosphoglycerol (n-C14:1) transporter via facilitated diffusion (periplasm)
   2-Acyl-sn-glycero-3-phosphoglycerol (n-C14:1) [periplasm] -> 2-Acyl-sn-glycero-3-phosphoglycerol (n-C14:1) [cytosol]

4. 2-Acyl-sn-glycero-3-phosphoglycerol (n-C16:1) transporter via facilitated diffusion (periplasm)
   2-Acyl-sn-glycero-3-phosphoglycerol (n-C16:1) [periplasm] -> 2-Acyl-sn-glycero-3-phosphoglycerol (n-C16:1) [cytosol]

5. 2-Acyl-sn-glycero-3-phosphoglycerol (n-C18:0) transporter via facilitated diffusion (periplasm)
   2-Acyl-sn-glycero-3-phosphoglycerol (n-C18:0) [periplasm] -> 2-Acyl-sn-glycero-3-phosphoglycerol (n-C18:0) [cytosol]

6. 2-Acyl-sn-glycero-3-phosphoglycerol (n-C18:1) transporter via facilitated diffusion (periplasm)
   2-Acyl-sn-glycero-3-phosphoglycerol (n-C18:1) [periplasm] -> 2-Acyl-sn-glycero-3-phosphoglycerol (n-C18:1) [cytosol]

7. 2-oxobutanoate transport out via proton symport (periplasm)
   2-Oxobutanoate [cytosol] + H+ [cytosol] -> H+ [periplasm] + 2-Oxobutanoate [periplasm]

8. H+/Isovalerate symport (periplasm)
   H+ [periplasm] + 3-Methylbutanoic acid [periplasm] -> H+ [cytosol] + 3-Methylbutanoic acid [cytosol]
   Genes: WP_036153460.1

9. Na+/Isovalerate symport (periplasm)
   Sodium [periplasm] + 3-Methylbutanoic acid [periplasm] -> Sodium [cytosol] + 3-Methylbutanoic acid [cytosol]
   Genes: WP_036153460.1

10. 3OXOADPt LPAREN pp RPAREN
   H+ [periplasm] + 3-Oxoadipate [periplasm] <-> H+ [cytosol] + 3-Oxoadipate [cytosol]

11. 4-hydroxybenzoaldehyde transport in via proton symport  (periplasm)
   H+ [periplasm] + 4-Hydroxybenzaldehyde [periplasm] -> H+ [cytosol] + 4-Hydroxybenzaldehyde [cytosol]

12. 4 hydroxyphenylacetate transport in via proton symport periplasm
   H+ [periplasm] + 4-Hydroxyphenylacetate [periplasm] -> H+ [cytosol] + 4-Hydroxyphenylacetate [cytosol]

13. 5-Dehydro-D-gluconate transport via proton symport, reversible (periplasm)
   5-Dehydro-D-gluconate [periplasm] + H+ [periplasm] <-> 5-Dehydro-D-gluconate [cytosol] + H+ [cytosol]
   Genes: WP_036156959.1

14. Acetate reversible transport via proton symport (periplasm)
   Acetate [periplasm] + H+ [periplasm] <-> Acetate [cytosol] + H+ [cytosol]
   Genes: WP_036153460.1

15. Na+/Acetate symport (periplasm)
   Acetate [periplasm] + Sodium [periplasm] <-> Acetate [cytosol] + Sodium [cytosol]
   Genes: WP_036153460.1

16. Adenine transport via proton symport (reversible) (periplasm)
   Adenine [periplasm] + H+ [periplasm] <-> Adenine [cytosol] + H+ [cytosol]
   Genes: WP_036154560.1

17. Arginine/agmatine antiport (periplasm)
   Agmatine [cytosol] + L-Arginine [periplasm] <-> L-Arginine [cytosol] + Agmatine [periplasm]

18. Arsenite transporter via sodium antiport (periplasm)
   Arsenite [cytosol] + Sodium [periplasm] -> Sodium [cytosol] + Arsenite [periplasm]
   Genes: WP_036153989.1

19. L-aspartate transport in via proton symport (periplasm)
   L-Aspartate [periplasm] + H+ [periplasm] -> L-Aspartate [cytosol] + H+ [cytosol]
   Genes: WP_036154765.1

20. Butyrate transport via proton symport, reversible (periplasm)
   Butyrate (n-C4:0) [periplasm] + H+ [periplasm] <-> Butyrate (n-C4:0) [cytosol] + H+ [cytosol]
   Genes: WP_036153460.1

21. Butyrate transport via sodium symport (periplasm)
   Butyrate (n-C4:0) [periplasm] + Sodium [periplasm] -> Butyrate (n-C4:0) [cytosol] + Sodium [cytosol]
   Genes: WP_036153460.1

22. Benzaldehyde transport in via proton symport (periplasm)
   H+ [periplasm] + Benzaldehyde [periplasm] -> H+ [cytosol] + Benzaldehyde [cytosol]

23. CO2 transporter via diffusion (periplasm)
   CO2 [periplasm] <-> CO2 [cytosol]
   Genes: none (spontaneous)

24. Coprogen transport via ABC system (periplasm)
   ATP [cytosol] + H2O [cytosol] + Coprogen [periplasm] -> ADP [cytosol] + Coprogen [cytosol] + H+ [cytosol] + Phosphate [cytosol]

25. L-cysteine export via facilitated transport
   L-Cysteine [cytosol] -> L-Cysteine [periplasm]
   Genes: WP_036157151.1

26. D-alanine transport in via proton symport (periplasm)
   D-Alanine [periplasm] + H+ [periplasm] -> D-Alanine [cytosol] + H+ [cytosol]

27. Ethanol reversible transport via diffusion (periplasm)
   Ethanol [periplasm] <-> Ethanol [cytosol]
   Genes: none (spontaneous)

28. Fatty-acid--CoA ligase (isobutanoate transport via vectoral Co-A coupling)
   ATP [cytosol] + CoA [cytosol] + H+ [periplasm] + Isobutyrate [periplasm] -> AMP [cytosol] + H+ [cytosol] + Diphosphate [cytosol] + Isobutyryl-CoA [cytosol]

29. Iron (II) transport via ABC system (GTP) (periplasm)
   GTP [cytosol] + H2O [cytosol] + Fe2+ [periplasm] -> Fe2+ [cytosol] + GDP [cytosol] + H+ [cytosol] + Phosphate [cytosol]
   Genes: WP_036156482.1

30. Iron (III) transport via ABC system (GTP) (periplasm)
   GTP [cytosol] + H2O [cytosol] + Fe3+ [periplasm] -> Fe3+ [cytosol] + GDP [cytosol] + H+ [cytosol] + Phosphate [cytosol]
   Genes: WP_036156482.1

31. Enterochelin transport2 via ABC system periplasm
   ATP [cytosol] + Enterochelin [cytosol] + H2O [cytosol] -> ADP [cytosol] + H+ [cytosol] + Phosphate [cytosol] + Enterochelin [periplasm]
   Genes: WP_036157092.1

32. L-fucose transport via proton symport (periplasm)
   L-Fucose [periplasm] + H+ [periplasm] <-> L-Fucose [cytosol] + H+ [cytosol]
   Genes: WP_036155586.1

33. Sn-glycerol-3-phosphoethanolamine transport via ABC system (periplasm)
   ATP [cytosol] + H2O [cytosol] + Sn-Glycero-3-phosphoethanolamine [periplasm] -> ADP [cytosol] + Sn-Glycero-3-phosphoethanolamine [cytosol] + H+ [cytosol] + Phosphate [cytosol]

34. Sn-glycerol-3-phosphoglycerol transport via ABC system (periplasm)
   ATP [cytosol] + H2O [cytosol] + Glycerophosphoglycerol [periplasm] -> ADP [cytosol] + Glycerophosphoglycerol [cytosol] + H+ [cytosol] + Phosphate [cytosol]

35. D-galacturonate transport via proton symport, reversible (periplasm)
   D-Galacturonate [periplasm] + H+ [periplasm] <-> D-Galacturonate [cytosol] + H+ [cytosol]
   Genes: WP_036156635.1

36. D-gluconate transport via proton symport, reversible (periplasm)
   D-Gluconate [periplasm] + H+ [periplasm] <-> D-Gluconate [cytosol] + H+ [cytosol]
   Genes: WP_036150595.1 or WP_036156959.1

37. D-glucose transport in via proton symport (periplasm)
   D-Glucose [periplasm] + H+ [periplasm] -> D-Glucose [cytosol] + H+ [cytosol]
   Genes: WP_036155620.1

38. D-glucuronate transport via proton symport, reversible (periplasm)
   D-Glucuronate [periplasm] + H+ [periplasm] <-> D-Glucuronate [cytosol] + H+ [cytosol]
   Genes: WP_036156635.1

39. L-glutamate transport via proton symport, reversible (periplasm)
   L-Glutamate [periplasm] + H+ [periplasm] <-> L-Glutamate [cytosol] + H+ [cytosol]
   Genes: WP_036154765.1

40. Glycerol-3-phosphate : phosphate antiporter (periplasm)
   Phosphate [cytosol] + Glycerol 3-phosphate [periplasm] -> Glycerol 3-phosphate [cytosol] + Phosphate [periplasm]

41. Glycerol transport via channel (periplasm)
   Glycerol [cytosol] <-> Glycerol [periplasm]
   Genes: none (spontaneous)

42. H2O transport via diffusion (periplasm)
   H2O [periplasm] <-> H2O [cytosol]
   Genes: WP_036156957.1 (can also be spontaneous)

43. Hydrogen transport diffusion (periplasm)
   H2 [periplasm] <-> H2 [cytosol]
   Genes: none (spontaneous)

44. Hexanoate transport via proton symport, reversible (periplasm)
   H+ [periplasm] + Hexanoate (n-C6:0) [periplasm] <-> H+ [cytosol] + Hexanoate (n-C6:0) [cytosol]

45. Hypoxanthine transport (periplasm)
   Hypoxanthine [periplasm] <-> Hypoxanthine [cytosol]

46. L-idonate transport via proton symport, reversible (periplasm), EC 3.6.3
   H+ [periplasm] + L-Idonate [periplasm] <-> H+ [cytosol] + L-Idonate [cytosol]
   Genes: WP_036156959.1

47. Na+/myo-inositol symporter (periplasm)
   Myo-Inositol [periplasm] + Sodium [periplasm] -> Myo-Inositol [cytosol] + Sodium [cytosol]
   Genes: WP_036158758.1

48. KDO(2)-lipid IV A transport via ABC system (periplasm)
   ATP [cytosol] + H2O [cytosol] + KDO(2)-lipid IV(A) [cytosol] -> ADP [cytosol] + H+ [cytosol] + Phosphate [cytosol] + KDO(2)-lipid IV(A) [periplasm]
   Genes: WP_036152583.1 or WP_036155094.1

49. L-alanyl-D-glutamate transport in via proton symport (periplasm)
   L-alanine-D-glutamate [periplasm] + H+ [periplasm] -> L-alanine-D-glutamate [cytosol] + H+ [cytosol]
   Genes: WP_036156820.1

50. L-alanyl-L-glutamate transport in via proton symport (periplasm)
   L-alanine-L-glutamate [periplasm] + H+ [periplasm] -> L-alanine-L-glutamate [cytosol] + H+ [cytosol]
   Genes: WP_036156820.1

51. Lactose transport via proton aniport (periplasm)
   Lactose [cytosol] + H+ [periplasm] -> H+ [cytosol] + Lactose [periplasm]
   Genes: WP_036158243.1

52. L-lysine transport out via proton antiport (cytoplasm to periplasm)
   L-Lysine [cytosol] + H+ [periplasm] -> H+ [cytosol] + L-Lysine [periplasm]
   Genes: WP_036157897.1

53. Methanol reversible transport via diffusion (periplasm)
   Methanol [periplasm] <-> Methanol [cytosol]
   Genes: none (spontaneous)

54. Nickel transport out via antiport (periplasm)
   Nickel [cytosol] + H+ [periplasm] + Potassium [periplasm] -> H+ [cytosol] + Potassium [cytosol] + Nickel [periplasm]

55. NMN permease (periplasm)
   NMN [periplasm] -> NMN [cytosol]
   Genes: WP_036157126.1

56. Nitrate transport in via proton symport (periplasm)
   H+ [periplasm] + Nitrate [periplasm] -> H+ [cytosol] + Nitrate [cytosol]

57. Oxalate:Formate antiporter (periplasm)
   Formate [cytosol] + Oxalate [periplasm] <-> Oxalate [cytosol] + Formate [periplasm]

58. Phosphatidate transport via ABC system (n-C12:0, periplasm)
   ATP [cytosol] + H2O [cytosol] + 1,2-didodecanoyl-sn-glycerol 3-phosphate [cytosol] -> ADP [cytosol] + H+ [cytosol] + Phosphate [cytosol] + 1,2-didodecanoyl-sn-glycerol 3-phosphate [periplasm]
   Genes: WP_036152583.1 or WP_036155094.1

59. Phosphatidate transport via ABC system (n-C14:0, periplasm)
   ATP [cytosol] + H2O [cytosol] + 1,2-ditetradecanoyl-sn-glycerol 3-phosphate [cytosol] -> ADP [cytosol] + H+ [cytosol] + Phosphate [cytosol] + 1,2-ditetradecanoyl-sn-glycerol 3-phosphate [periplasm]
   Genes: WP_036152583.1 or WP_036155094.1

60. Phosphatidate transport via ABC system (n-C14:1, periplasm)
   ATP [cytosol] + H2O [cytosol] + 1,2-ditetradec-7-enoyl-sn-glycerol 3-phosphate [cytosol] -> ADP [cytosol] + H+ [cytosol] + Phosphate [cytosol] + 1,2-ditetradec-7-enoyl-sn-glycerol 3-phosphate [periplasm]
   Genes: WP_036152583.1 or WP_036155094.1

61. Phosphatidate transport via ABC system (n-C16:0, periplasm)
   ATP [cytosol] + H2O [cytosol] + 1,2-dihexadecanoyl-sn-glycerol 3-phosphate [cytosol] -> ADP [cytosol] + H+ [cytosol] + Phosphate [cytosol] + 1,2-dihexadecanoyl-sn-glycerol 3-phosphate [periplasm]
   Genes: WP_036152583.1 or WP_036155094.1

62. Phosphatidate transport via ABC system (n-C16:1, periplasm)
   ATP [cytosol] + H2O [cytosol] + 1,2-dihexadec-9-enoyl-sn-glycerol 3-phosphate [cytosol] -> ADP [cytosol] + H+ [cytosol] + Phosphate [cytosol] + 1,2-dihexadec-9-enoyl-sn-glycerol 3-phosphate [periplasm]
   Genes: WP_036152583.1 or WP_036155094.1

63. Phosphatidate transport via ABC system (n-C18:0, periplasm)
   ATP [cytosol] + H2O [cytosol] + 1,2-dioctadecanoyl-sn-glycerol 3-phosphate [cytosol] -> ADP [cytosol] + H+ [cytosol] + Phosphate [cytosol] + 1,2-dioctadecanoyl-sn-glycerol 3-phosphate [periplasm]
   Genes: WP_036152583.1 or WP_036155094.1

64. Phosphatidate transport via ABC system (n-C18:1, periplasm)
   ATP [cytosol] + H2O [cytosol] + 1,2-dioctadec-11-enoyl-sn-glycerol 3-phosphate [cytosol] -> ADP [cytosol] + H+ [cytosol] + Phosphate [cytosol] + 1,2-dioctadec-11-enoyl-sn-glycerol 3-phosphate [periplasm]
   Genes: WP_036152583.1 or WP_036155094.1

65. Phosphatidylethanolamine transport via ABC system (n-C12:0, periplasm)
   ATP [cytosol] + H2O [cytosol] + Phosphatidylethanolamine (didodecanoyl, n-C12:0) [cytosol] -> ADP [cytosol] + H+ [cytosol] + Phosphate [cytosol] + Phosphatidylethanolamine (didodecanoyl, n-C12:0) [periplasm]
   Genes: WP_036152583.1 or WP_036155094.1 or WP_036156976.1

66. Phosphatidylethanolamine transport via ABC system (n-C14:0, periplasm)
   ATP [cytosol] + H2O [cytosol] + Phosphatidylethanolamine (ditetradecanoyl, n-C14:0) [cytosol] -> ADP [cytosol] + H+ [cytosol] + Phosphate [cytosol] + Phosphatidylethanolamine (ditetradecanoyl, n-C14:0) [periplasm]
   Genes: WP_036152583.1 or WP_036155094.1

67. Phosphatidylethanolamine transport via ABC system (n-C14:1, periplasm)
   ATP [cytosol] + H2O [cytosol] + Phosphatidylethanolamine (ditetradec-7-enoyl, n-C14:1) [cytosol] -> ADP [cytosol] + H+ [cytosol] + Phosphate [cytosol] + Phosphatidylethanolamine (ditetradec-7-enoyl, n-C14:1) [periplasm]
   Genes: WP_036152583.1 or WP_036155094.1

68. Phosphatidylethanolamine transport via ABC system (n-C16:0, periplasm)
   ATP [cytosol] + H2O [cytosol] + Phosphatidylethanolamine (dihexadecanoyl, n-C16:0) [cytosol] -> ADP [cytosol] + H+ [cytosol] + Phosphate [cytosol] + Phosphatidylethanolamine (dihexadecanoyl, n-C16:0) [periplasm]
   Genes: WP_036152583.1 or WP_036155094.1 or WP_036156976.1

69. Phosphatidylethanolamine transport via ABC system (n-C16:1, periplasm)
   ATP [cytosol] + H2O [cytosol] + Phosphatidylethanolamine (dihexadec-9enoyl, n-C16:1) [cytosol] -> ADP [cytosol] + H+ [cytosol] + Phosphate [cytosol] + Phosphatidylethanolamine (dihexadec-9enoyl, n-C16:1) [periplasm]
   Genes: WP_036152583.1 or WP_036155094.1 or WP_036156976.1

70. Phosphatidylethanolamine transport via ABC system (n-C18:0, periplasm)
   ATP [cytosol] + H2O [cytosol] + Phosphatidylethanolamine (dioctadecanoyl, n-C18:0) [cytosol] -> ADP [cytosol] + H+ [cytosol] + Phosphate [cytosol] + Phosphatidylethanolamine (dioctadecanoyl, n-C18:0) [periplasm]
   Genes: WP_036152583.1 or WP_036155094.1 or WP_036156976.1

71. Phosphatidylethanolamine transport via ABC system (n-C18:1, periplasm)
   ATP [cytosol] + H2O [cytosol] + Phosphatidylethanolamine (dioctadec-11-enoyl, n-C18:1) [cytosol] -> ADP [cytosol] + H+ [cytosol] + Phosphate [cytosol] + Phosphatidylethanolamine (dioctadec-11-enoyl, n-C18:1) [periplasm]
   Genes: WP_036152583.1 or WP_036155094.1 or WP_036156976.1

72. Phosphatidylglycerol transport via ABC system (n-C12:0, periplasm)
   ATP [cytosol] + H2O [cytosol] + Phosphatidylglycerol (didodecanoyl, n-C12:0) [cytosol] -> ADP [cytosol] + H+ [cytosol] + Phosphate [cytosol] + Phosphatidylglycerol (didodecanoyl, n-C12:0) [periplasm]
   Genes: WP_036152583.1 or WP_036155094.1

73. Phosphatidylglycerol transport via ABC system (n-C14:0, periplasm)
   ATP [cytosol] + H2O [cytosol] + Phosphatidylglycerol (ditetradecanoyl, n-C14:0) [cytosol] -> ADP [cytosol] + H+ [cytosol] + Phosphate [cytosol] + Phosphatidylglycerol (ditetradecanoyl, n-C14:0) [periplasm]
   Genes: WP_036152583.1 or WP_036155094.1

74. Phosphatidylglycerol transport via ABC system (n-C14:1, periplasm)
   ATP [cytosol] + H2O [cytosol] + Phosphatidylglycerol (ditetradec-7-enoyl, n-C14:1) [cytosol] -> ADP [cytosol] + H+ [cytosol] + Phosphate [cytosol] + Phosphatidylglycerol (ditetradec-7-enoyl, n-C14:1) [periplasm]
   Genes: WP_036152583.1 or WP_036155094.1

75. Phosphatidylglycerol transport via ABC system (n-C16:0, periplasm)
   ATP [cytosol] + H2O [cytosol] + Phosphatidylglycerol (dihexadecanoyl, n-C16:0) [cytosol] -> ADP [cytosol] + H+ [cytosol] + Phosphate [cytosol] + Phosphatidylglycerol (dihexadecanoyl, n-C16:0) [periplasm]
   Genes: WP_036152583.1 or WP_036155094.1

76. Phosphatidylglycerol transport via ABC system (n-C16:1, periplasm)
   ATP [cytosol] + H2O [cytosol] + Phosphatidylglycerol (dihexadec-9-enoyl, n-C16:1) [cytosol] -> ADP [cytosol] + H+ [cytosol] + Phosphate [cytosol] + Phosphatidylglycerol (dihexadec-9-enoyl, n-C16:1) [periplasm]
   Genes: WP_036152583.1 or WP_036155094.1

77. Phosphatidylglycerol transport via ABC system (n-C18:0, periplasm)
   ATP [cytosol] + H2O [cytosol] + Phosphatidylglycerol (dioctadecanoyl, n-C18:0) [cytosol] -> ADP [cytosol] + H+ [cytosol] + Phosphate [cytosol] + Phosphatidylglycerol (dioctadecanoyl, n-C18:0) [periplasm]
   Genes: WP_036152583.1 or WP_036155094.1

78. Phosphatidylglycerol transport via ABC system (n-C18:1, periplasm)
   ATP [cytosol] + H2O [cytosol] + Phosphatidylglycerol (dioctadec-11-enoyl, n-C18:1) [cytosol] -> ADP [cytosol] + H+ [cytosol] + Phosphate [cytosol] + Phosphatidylglycerol (dioctadec-11-enoyl, n-C18:1) [periplasm]
   Genes: WP_036152583.1 or WP_036155094.1

79. Phosphatidylglycerophosphate transport via ABC system (n-C12:0, periplasm)
   ATP [cytosol] + H2O [cytosol] + Phosphatidylglycerophosphate (didodecanoyl, n-C12:0) [cytosol] -> ADP [cytosol] + H+ [cytosol] + Phosphate [cytosol] + Phosphatidylglycerophosphate (didodecanoyl, n-C12:0) [periplasm]
   Genes: WP_036152583.1 or WP_036155094.1 or WP_036156976.1

80. Phosphatidylglycerophosphate transport via ABC system (n-C14:0, periplasm)
   ATP [cytosol] + H2O [cytosol] + Phosphatidylglycerophosphate (ditetradecanoyl, n-C14:0) [cytosol] -> ADP [cytosol] + H+ [cytosol] + Phosphate [cytosol] + Phosphatidylglycerophosphate (ditetradecanoyl, n-C14:0) [periplasm]
   Genes: WP_036152583.1 or WP_036155094.1

81. Phosphatidylglycerophosphate transport via ABC system (n-C14:1, periplasm)
   ATP [cytosol] + H2O [cytosol] + Phosphatidylglycerophosphate (ditetradec-7-enoyl, n-C14:1) [cytosol] -> ADP [cytosol] + H+ [cytosol] + Phosphate [cytosol] + Phosphatidylglycerophosphate (ditetradec-7-enoyl, n-C14:1) [periplasm]
   Genes: WP_036152583.1 or WP_036155094.1

82. Phosphatidylglycerophosphate transport via ABC system (n-C16:1, periplasm)
   ATP [cytosol] + H2O [cytosol] + Phosphatidylglycerophosphate (dihexadec-9-enoyl, n-C16:1) [cytosol] -> ADP [cytosol] + H+ [cytosol] + Phosphate [cytosol] + Phosphatidylglycerophosphate (dihexadec-9-enoyl, n-C16:1) [periplasm]
   Genes: WP_036152583.1 or WP_036155094.1 or WP_036156976.1

83. Phosphatidylglycerophosphate transport via ABC system (n-C18:0, periplasm)
   ATP [cytosol] + H2O [cytosol] + Phosphatidylglycerophosphate (dioctadecanoyl, n-C18:0) [cytosol] -> ADP [cytosol] + H+ [cytosol] + Phosphate [cytosol] + Phosphatidylglycerophosphate (dioctadecanoyl, n-C18:0) [periplasm]
   Genes: WP_036152583.1 or WP_036155094.1 or WP_036156976.1

84. Phosphatidylglycerophosphate transport via ABC system (n-C18:1, periplasm)
   ATP [cytosol] + H2O [cytosol] + Phosphatidylglycerophosphate (dioctadec-11-enoyl, n-C18:1) [cytosol] -> ADP [cytosol] + H+ [cytosol] + Phosphate [cytosol] + Phosphatidylglycerophosphate (dioctadec-11-enoyl, n-C18:1) [periplasm]
   Genes: WP_036152583.1 or WP_036155094.1 or WP_036156976.1

85. Inorganic diphosphatase (one proton translocation) (periplasm), EC 3.6.1.1
   H2O [cytosol] + Diphosphate [cytosol] -> 2 Phosphate [cytosol] + H+ [periplasm]
   Genes: WP_036156325.1

86. H+/Propionate symporter (periplasm)
   H+ [periplasm] + Propionate (n-C3:0) [periplasm] -> H+ [cytosol] + Propionate (n-C3:0) [cytosol]
   Genes: WP_036153460.1

87. Na+/Propionate symporter (periplasm)
   Sodium [periplasm] + Propionate (n-C3:0) [periplasm] -> Sodium [cytosol] + Propionate (n-C3:0) [cytosol]
   Genes: WP_036153460.1

88. L-Prolinylglycine (Pro-Gly) transport via ABC system (periplasm)
   ATP [cytosol] + H2O [cytosol] + L-Prolinylglycine [periplasm] -> ADP [cytosol] + H+ [cytosol] + Phosphate [cytosol] + L-Prolinylglycine [cytosol]

89. Pyruvate reversible transport via proton symport (periplasm)
   H+ [periplasm] + Pyruvate [periplasm] <-> H+ [cytosol] + Pyruvate [cytosol]
   Genes: WP_036153460.1

90. Pyruvate transport via sodium symport
   Sodium [periplasm] + Pyruvate [periplasm] -> Sodium [cytosol] + Pyruvate [cytosol]
   Genes: WP_036153460.1

91. Taurine transport via ABC system (periplasm), EC 3.6.3.36
   ATP [cytosol] + H2O [cytosol] + Taurine [periplasm] -> ADP [cytosol] + H+ [cytosol] + Phosphate [cytosol] + Taurine [cytosol]

92. D-xylose transport in via proton symport (periplasm)
   H+ [periplasm] + D-Xylose [periplasm] -> H+ [cytosol] + D-Xylose [cytosol]
   Genes: WP_036155620.1

93. Arsenate reversible transport via symport (periplasm)
   H+ [periplasm] + Arsenate [periplasm] <-> Arsenate [cytosol] + H+ [cytosol]

94. Arsenate transporter via sodium antiport (periplasm)
   Arsenate [cytosol] + Sodium [periplasm] -> Sodium [cytosol] + Arsenate [periplasm]
   Genes: WP_036153989.1

95. D-arabinose transport via proton symport (periplasm)
   H+ [periplasm] + D Arabinose [periplasm] -> H+ [cytosol] + D Arabinose [cytosol]

96. D-arabinose transport via proton antiport (periplasm)
   H+ [periplasm] + D Arabinose [cytosol] -> H+ [cytosol] + D Arabinose [periplasm]
   Genes: WP_036156638.1 or WP_036158243.1

97. Indole transport via proton symport, irreversible (periplasm)
   H+ [cytosol] + Indole [cytosol] -> H+ [periplasm] + Indole [periplasm]
   Genes: WP_036157435.1 or WP_051941922.1 or (WP_036157435.1 and WP_036157438.1) or (WP_036157435.1 and WP_036157454.1)

98. Indole transport via proton symport, reversible (periplasm)
   H+ [periplasm] + Indole [periplasm] <-> H+ [cytosol] + Indole [cytosol]

99. Melibiose transport in via symport (periplasm)
   H+ [periplasm] + Melibiose [periplasm] -> H+ [cytosol] + Melibiose [cytosol]

100. Melibiose transport in via antiport (periplasm)
   Melibiose [cytosol] + H+ [periplasm] -> H+ [cytosol] + Melibiose [periplasm]
   Genes: WP_036158243.1

Genes: WP_036153460.1, WP_036156959.1, WP_036154560.1, WP_036153989.1, WP_036154765.1, WP_036157151.1, WP_036156638.1, WP_036158243.1, WP_036156482.1, WP_036157092.1, WP_036155586.1, WP_036156635.1, WP_036150595.1, WP_036155620.1, WP_036156957.1, WP_036157435.1, WP_051941922.1, WP_036157438.1, WP_036157454.1, WP_036158758.1, WP_036152583.1, WP_036155094.1, WP_036156820.1, WP_036157897.1, WP_036157126.1, WP_036156976.1, WP_036156325.1